Organism: Massilia forsythiae. Proteins placed by automatic annotation (unreviewed entries).

Sub-pathway: thiamine phosphate from 4-amino-2-methyl-5-diphosphomethylpyrimidine and 4-methyl-5-(2-phosphoethyl)-thiazole
Step 1 of 1: thiamine phosphate synthase (EC 2.5.1.3). Genes: thiE (HH212_05965, A0A7Z2W1A7)
  2-[(2R,5Z)-2-carboxy-4-methylthiazol-5(2H)-ylidene]ethyl phosphate + 4-amino-2-methyl-5-(diphosphooxymethyl)pyrimidine + 2 H(+) = thiamine phosphate + CO2 + diphosphate [RHEA:47844]
  4-methyl-5-(2-phosphooxyethyl)-thiazole + 4-amino-2-methyl-5-(diphosphooxymethyl)pyrimidine + H(+) = thiamine phosphate + diphosphate [RHEA:22328]
  2-(2-carboxy-4-methylthiazol-5-yl)ethyl phosphate + 4-amino-2-methyl-5-(diphosphooxymethyl)pyrimidine + 2 H(+) = thiamine phosphate + CO2 + diphosphate [RHEA:47848]

Sub-pathway: thiamine diphosphate from thiamine phosphate
Step 1 of 1: thiamine-phosphate kinase (EC 2.7.4.16). Genes: thiL (HH212_10885, A0A7Z2ZSG8)
  thiamine phosphate + ATP = thiamine diphosphate + ADP [RHEA:15913]

Not placed at a step:
Member: phosphomethylpyrimidine synthase (EC 4.1.99.17). Genes: thiC (HH212_05945, A0A7Z2ZRL1)
  5-amino-1-(5-phospho-beta-D-ribosyl)imidazole + S-adenosyl-L-methionine = 4-amino-2-methyl-5-(phosphooxymethyl)pyrimidine + CO + 5'-deoxyadenosine + formate + L-methionine + 3 H(+) [RHEA:24840]
Member: thiazole synthase (EC 2.8.1.10). Genes: thiG (HH212_05955, A0A7Z2VV05)
  [ThiS sulfur-carrier protein]-C-terminal-Gly-aminoethanethioate + 2-iminoacetate + 1-deoxy-D-xylulose 5-phosphate = [ThiS sulfur-carrier protein]-C-terminal Gly-Gly + 2-[(2R,5Z)-2-carboxy-4-methylthiazol-5(2H)-ylidene]ethyl phosphate + 2 H2O + H(+) [RHEA:26297]
Other members. Genes: HH212_05960 (A0A7Z2VUC7), HH212_11690 (A0A7Z2VWV6)

Pathway: thiamine diphosphate biosynthesis (cofactor biosynthesis) in Massilia forsythiae.
